# Protein biosynthesis > translation initiation

Organism: Solanum tuberosum
Source: MapMan bin assignment (PLAZA 5.0)

Protein biosynthesis > translation initiation > Pre-Initiation Complex (PIC) module (47):
LOC102596631, LOC102580608, LOC102587123, LOC102588992, LOC102601530, LOC102601497, LOC102595553, LOC102604600, LOC102587245, LOC102586907, LOC102588762, LOC102593095, LOC102603026, PGSC0003DMG400027787, LOC102597284, LOC102601864, LOC102585284, PGSC0003DMG400019258, LOC102580273, PGSC0003DMG400008801, LOC102589649, LOC102579457, PGSC0003DMG400040047, LOC102588135, LOC102595694,
LOC102589276, LOC102580093, LOC102592326, LOC102595704, LOC102606334, LOC102586073, LOC102595476, LOC102605977, LOC102592807, PGSC0003DMG400037406, LOC102606183, LOC102594760, LOC102592812, LOC102606100, LOC107058216, LOC102583562, LOC102585342, LOC102596360, LOC102578354, LOC102578436, LOC102587179, PGSC0003DMG400008926

Protein biosynthesis > translation initiation > mRNA loading (18):
LOC102590803, LOC102597962, LOC102578247, PGSC0003DMG400013421, PGSC0003DMG401017153, LOC102594403, PGSC0003DMG400025074, PGSC0003DMG400015406, LOC102579712, LOC102595069, LOC102597872, LOC102588075, LOC102595924, PGSC0003DMG400001850, LOC102601507, LOC102589798, LOC102581188, LOC102585145

Protein biosynthesis > translation initiation > eIF2A-eIF5B initiator tRNA carrier complex (3):
PGSC0003DMG400027861, PGSC0003DMG400005489, LOC102604773

Identifier: 17.4
Parent bin: Protein biosynthesis
Child terms with annotated genes: Protein biosynthesis > translation initiation > Pre-Initiation Complex (PIC) module (47); Protein biosynthesis > translation initiation > mRNA loading (18); Protein biosynthesis > translation initiation > eIF2A-eIF5B initiator tRNA carrier complex (3)
